RNA polymerase - Bremerella volcania
KEGG pathway bvo03020
Organism: Bremerella volcania (Prokaryotes > Bacteria > Planctomycetota > Bremerella)
Derived from the reference map by orthology, which does not show that the pathway is active here.
Class: Genetic Information Processing > Transcription

## Genes
  rpoB (Pan97_48270): DNA-directed RNA polymerase subunit beta [K03043; EC 2.7.7.6]
  rpoC (Pan97_48260): DNA-directed RNA polymerase subunit beta' [K03046; EC 2.7.7.6]
  rpoA_1 (Pan97_19030): DNA-directed RNA polymerase subunit alpha [K03040; EC 2.7.7.6]
  rpoA_2 (Pan97_41110): DNA-directed RNA polymerase subunit alpha [K03040; EC 2.7.7.6]
  rpoA_3 (Pan97_47960): DNA-directed RNA polymerase subunit alpha [K03040; EC 2.7.7.6]
  rpoZ (Pan97_35570): DNA-directed RNA polymerase subunit omega [K03060; EC 2.7.7.6]
